IMP biosynthesis via salvage pathway in Pyrrhoderma noxium

Class: Purine metabolism. Proteins placed by automatic annotation (unreviewed entries).

Other members. Genes: PNOK_0724300 (A0A286UCA6)
